EMBL GEMs Nocardioides jensenii JCM 1364 NBRC 14755: Valine, leucine and isoleucine degradation
Organism: Nocardioides jensenii JCM 1364 NBRC 14755
3 reactions and 3 genes.
The model file names no subsystems; reactions are grouped by the subsystem or pathway that their identifiers have in BiGG, VMH, KEGG or MetaCyc, so a group may be only a fragment of its pathway.

1. 2 Methylprop 2 enoyl CoA  2 Methylbut 2 enoyl CoA (ECOAH9ir), EC 4.2.1.17
   H2O + Trans-2-Methylbut-2-enoyl-CoA <=> (S)-3-Hydroxy-2-methylbutyryl-CoA  (cytosol)
   Genes: WP_067440692.1

2. 3 hydroxyacyl CoA dehydrogenase  2 Methylacetoacetyl CoA (HACD9), EC 1.1.1.35
   NAD+ + (S)-3-Hydroxy-2-methylbutyryl-CoA <=> H+ + NADH + 2-Methyl-3-acetoacetyl-CoA  (cytosol)

3. 2-Methylacetyl-CoA thiolase (MACCOAT), EC 2.3.1.9
   CoA + 2-Methyl-3-acetoacetyl-CoA => Acetyl-CoA + Propanoyl-CoA  (cytosol)
   Genes: WP_067434313.1 or WP_067440208.1

Genes: WP_067440692.1, WP_067434313.1, WP_067440208.1